Protein homeostasis > ubiquitin-proteasome system > 26S proteasome > 19S regulatory particle > non-ATPase components > regulatory component RPN12
Actinidia chinensis, MapMan bin assignment (PLAZA 5.0)

Identifier: 19.2.5.2.2.11
Parent bin: Protein homeostasis > ubiquitin-proteasome system > 26S proteasome > 19S regulatory particle > non-ATPase components

Genes assigned to this bin (2):
- Actinidia22185
- Actinidia22742
